Sulfate assimilation in Oreotrochilus melanogaster

Class: Sulfur metabolism. Proteins placed by automatic annotation (unreviewed entries).

Other members. Genes: Papss2 (OREMEL_R09758, A0A7L3NGI9), Papss1 (OREMEL_R03493, A0A7L3NKC0)
